S-adenosyl-L-methionine biosynthesis in Microbulbifer donghaiensis

Class: Amino-acid biosynthesis. Proteins placed by automatic annotation (unreviewed entries).

Sub-pathway: S-adenosyl-L-methionine from L-methionine
Step 1 of 1: methionine adenosyltransferase (EC 2.5.1.6). Genes: metK (SAMN04487965_2901, A0A1M5FF47)
  L-methionine + ATP + H2O = S-adenosyl-L-methionine + phosphate + diphosphate [RHEA:21080]
